# Carbohydrate metabolism > sucrose metabolism > biosynthesis

Organism: Triticum dicoccoides
Source: MapMan bin assignment (PLAZA 5.0)

Carbohydrate metabolism > sucrose metabolism > biosynthesis > cytosolic triose-phosphate isomerase (3):
LOC119269545 TRIDC3AG008640 TRIDC3BG011880

Carbohydrate metabolism > sucrose metabolism > biosynthesis > cytosolic fructose-bisphosphate aldolase (6):
LOC119269816 LOC119277821 LOC119341931 LOC119277820 LOC119269814 LOC119329083

Carbohydrate metabolism > sucrose metabolism > biosynthesis > cytosolic fructose-1,6-bisphosphatase (4):
LOC119269701, LOC119277716, LOC119281016, LOC119345611

Carbohydrate metabolism > sucrose metabolism > biosynthesis > cytosolic phosphoglucose isomerase (2):
LOC119317946, LOC119360541

Carbohydrate metabolism > sucrose metabolism > biosynthesis > cytosolic phosphoglucomutase (2):
- TRIDC4AG041680
- TRIDC4BG007370

Carbohydrate metabolism > sucrose metabolism > biosynthesis > cytosolic UDP-glucose pyrophosphorylase (5):
LOC119302838 LOC119311528 LOC119314245 LOC119324953 TRIDC1AG034920

Carbohydrate metabolism > sucrose metabolism > biosynthesis > sucrose-phosphate synthase (10):
- LOC119266644 (probable sucrose-phosphate synthase 4)
- LOC119270082 (probable sucrose-phosphate synthase 1)
- LOC119274305 (probable sucrose-phosphate synthase 4)
- LOC119278137 (probable sucrose-phosphate synthase 1)
- LOC119286552 (probable sucrose-phosphate synthase 5)
- LOC119295218 (probable sucrose-phosphate synthase 5)
- LOC119330970 (probable sucrose-phosphate synthase 3)
- LOC119339893 (probable sucrose-phosphate synthase 3)
- TRIDC6AG019850
- TRIDC6BG025850

Carbohydrate metabolism > sucrose metabolism > biosynthesis > sucrose-phosphate phosphatase (3):
LOC119324805, LOC119364741, LOC119298726

Identifier: 3.1.2
Parent bin: Carbohydrate metabolism > sucrose metabolism
Child terms with annotated genes: Carbohydrate metabolism > sucrose metabolism > biosynthesis > cytosolic triose-phosphate isomerase (3); Carbohydrate metabolism > sucrose metabolism > biosynthesis > cytosolic fructose-bisphosphate aldolase (6); Carbohydrate metabolism > sucrose metabolism > biosynthesis > cytosolic fructose-1,6-bisphosphatase (4); Carbohydrate metabolism > sucrose metabolism > biosynthesis > cytosolic phosphoglucose isomerase (2); Carbohydrate metabolism > sucrose metabolism > biosynthesis > cytosolic phosphoglucomutase (2); Carbohydrate metabolism > sucrose metabolism > biosynthesis > cytosolic UDP-glucose pyrophosphorylase (5); Carbohydrate metabolism > sucrose metabolism > biosynthesis > sucrose-phosphate synthase (10); Carbohydrate metabolism > sucrose metabolism > biosynthesis > sucrose-phosphate phosphatase (3)
